Organism: Oryza alta
Source: MapMan bin assignment (PLAZA 5.0)

Genes assigned to this bin (2):
- GWHGAZTO016455
- GWHGAZTO068172

MapMan bin: Coenzyme metabolism > NAD/NADP biosynthesis > de-novo pathway > aspartate oxidase
Identifier: 7.9.1.1
Parent bin: Coenzyme metabolism > NAD/NADP biosynthesis > de-novo pathway
